Pathway: Methane metabolism - Neisseria chenwenguii
KEGG pathway nei00680
Organism: Neisseria chenwenguii (Prokaryotes > Bacteria > Betaproteobacteria > Neisseria)
Genes are placed on KEGG's reference pathway by orthology. The organism may not use every step.
Class: Metabolism > Energy metabolism

## Serine biosynthesis, glycerate-3P => serine (module M00020, partly present)
1. 3-Phospho-D-glycerate => 3-Phosphonooxypyruvate. Reaction R01513. No gene is listed for this step.
2. 3-Phosphonooxypyruvate => O-Phospho-L-serine. O-Phospho-L-serine + 2-Oxoglutarate <=> 3-Phosphonooxypyruvate + L-Glutamate (R04173, EC 2.6.1.52). Catalysed by phosphoserine aminotransferase: serC (BG910_01655).
3. O-Phospho-L-serine => L-Serine. O-Phospho-L-serine + H2O <=> L-Serine + Orthophosphate (R00582, EC 3.1.3.3). Catalysed by phosphoserine phosphatase: serB (BG910_08430).

## Formaldehyde assimilation, xylulose monophosphate pathway (module M00344, partly present)
1. Formaldehyde => Glycerone. Reaction R01440. No gene is listed for this step.
2. Glycerone => Glycerone phosphate. Reaction R01011. No gene is listed for this step.
3. Glycerone phosphate <=> D-Fructose 1,6-bisphosphate. D-Fructose 1,6-bisphosphate <=> Glycerone phosphate + D-Glyceraldehyde 3-phosphate (R01068, EC 4.1.2.13). Catalysed by fructose-bisphosphate aldolase, class II: BG910_04060.
4. D-Fructose 1,6-bisphosphate => D-Fructose 6-phosphate. D-Fructose 1,6-bisphosphate + H2O <=> D-Fructose 6-phosphate + Orthophosphate (R00762, EC 3.1.3.11). Catalysed by fructose-1,6-bisphosphatase I: BG910_02275.

## Further reactions
* Glycine => L-Serine. 5,10-Methylenetetrahydrofolate + Glycine + H2O <=> Tetrahydrofolate + L-Serine (R00945, EC 2.1.2.1). Catalysed by glycine hydroxymethyltransferase: glyA (BG910_11500).
* Hydroxypyruvate => D-Glycerate. D-Glycerate + NAD+ <=> Hydroxypyruvate + NADH + H+ (R01388, EC 1.1.1.29). Catalysed by glycerate dehydrogenase: BG910_05800.
* 2-Phospho-D-glycerate <=> Phosphoenolpyruvate. 2-Phospho-D-glycerate <=> Phosphoenolpyruvate + H2O (R00658, EC 4.2.1.11). Catalysed by enolase 1/2/3: BG910_02230.
* Phosphoenolpyruvate => Oxaloacetate. Orthophosphate + Oxaloacetate <=> H2O + Phosphoenolpyruvate + CO2 (R00345, EC 4.1.1.31). Catalysed by phosphoenolpyruvate carboxylase: BG910_04590.
* Acetate <=> Acetyl phosphate. ATP + Acetate <=> ADP + Acetyl phosphate (R00315, EC 2.7.2.1). Catalysed by acetate kinase: BG910_08930.
* Acetyl phosphate <=> Acetyl-CoA. Acetyl-CoA + Orthophosphate <=> CoA + Acetyl phosphate (R00230, EC 2.3.1.8). Catalysed by phosphate acetyltransferase: BG910_09035.
* L-Serine => 5,10-Methylenetetrahydromethanopterin. L-Serine + 5,6,7,8-Tetrahydromethanopterin <=> 5,10-Methylenetetrahydromethanopterin + Glycine + H2O (R09099, EC 2.1.2.1). Catalysed by glycine hydroxymethyltransferase: glyA.
* 2-Phospho-D-glycerate <=> 3-Phospho-D-glycerate (R01518, EC 5.4.2.11). Catalysed by 2,3-bisphosphoglycerate-dependent phosphoglycerate mutase: gpmA (BG910_06700).
* Formate => CO2. Formate + NAD+ <=> H+ + CO2 + NADH (R00519, EC 1.17.1.9). Catalysed by formate dehydrogenase iron-sulfur subunit: fdxH (BG910_02445); formate dehydrogenase subunit gamma: BG910_02440.
* Pyruvate => Phosphoenolpyruvate. ATP + Pyruvate + H2O <=> AMP + Phosphoenolpyruvate + Orthophosphate (R00199, EC 2.7.9.2). Catalysed by pyruvate, water dikinase: BG910_09260.
* S-Formylglutathione => Formate. S-Formylglutathione + H2O <=> Formate + Glutathione (R00527, EC 3.1.2.12). Catalysed by S-formylglutathione hydrolase: fghA (BG910_00760).
